Cysteine and methionine metabolism - Lemur catta (Ring-tailed lemur)
KEGG pathway lcat00270
Organism: Lemur catta (Ring-tailed lemur) (Eukaryotes > Animals > Mammals > Primates)
Genes are placed on KEGG's reference pathway by orthology. The organism may not use every step.
Class: Metabolism > Amino acid metabolism

Cysteine and methionine are sulfur-containing amino acids. Cysteine is synthesized from serine through different pathways in different organism groups. In bacteria and plants, cysteine is converted from serine (via acetylserine) by transfer of hydrogen sulfide. In animals, methionine-derived homocysteine is used as sulfur source and its condensation product with serine (cystathionine) is converted to cysteine. Cysteine is metabolized to pyruvate in multiple routes. Methionine is an essential amino acid, which animals cannot synthesize. In bacteria and plants, methionine is synthesized from aspartate. S-Adenosylmethionine (SAM), synthesized from methionine and ATP, is a methyl group donor in many important transfer reactions including DNA methylation for regulation of gene expression. SAM may also be used to regenerate methionine in the methionine salvage pathway.

Methionine salvage pathway (module M00034, complete in this genome):
Step 1: L-Methionine => S-Adenosyl-L-methionine. Orthophosphate + Diphosphate + S-Adenosyl-L-methionine <=> ATP + L-Methionine + H2O (R00177, EC 2.5.1.6). Catalysed by S-adenosylmethionine synthetase: MAT2A (123637122), MAT2B (123637991), MAT1A (123649858).
Step 2: S-Adenosyl-L-methionine => S-Adenosylmethioninamine. S-Adenosyl-L-methionine + H+ <=> S-Adenosylmethioninamine + CO2 (R00178, EC 4.1.1.50). Catalysed by S-adenosylmethionine decarboxylase: AMD1 (123633163), 123641682.
Step 3: S-Adenosylmethioninamine => 5'-Methylthioadenosine. S-Adenosylmethioninamine + Putrescine <=> 5'-Methylthioadenosine + Spermidine (R01920, EC 2.5.1.16). Catalysed by spermidine synthase: SRM (123634483).
Step 4: 5'-Methylthioadenosine => 5-Methylthio-D-ribose. Reaction R01401. No gene is listed for this step.
Step 5: 5-Methylthio-D-ribose => S-Methyl-5-thio-D-ribose 1-phosphate. Reaction R04143. No gene is listed for this step.
* Alternative to steps 4-5: 5'-Methylthioadenosine => S-Methyl-5-thio-D-ribose 1-phosphate. 5'-Methylthioadenosine + Orthophosphate <=> Adenine + S-Methyl-5-thio-D-ribose 1-phosphate (R01402, EC 2.4.2.28). Catalysed by 5'-methylthioadenosine phosphorylase: 123630659, MTAP (123645634); purine-nucleoside/S-methyl-5'-thioadenosine phosphorylase / adenosine deaminase: LACC1 (123649255).
Step 6: S-Methyl-5-thio-D-ribose 1-phosphate <=> S-Methyl-5-thio-D-ribulose 1-phosphate (R04420, EC 5.3.1.23). Catalysed by methylthioribose-1-phosphate isomerase: MRI1 (123637494).
Step 7: S-Methyl-5-thio-D-ribulose 1-phosphate => 2,3-Diketo-5-methylthiopentyl-1-phosphate. S-Methyl-5-thio-D-ribulose 1-phosphate <=> 2,3-Diketo-5-methylthiopentyl-1-phosphate + H2O (R07392, EC 4.2.1.109). Catalysed by methylthioribulose-1-phosphate dehydratase: APIP (123642588).
Step 8: 2,3-Diketo-5-methylthiopentyl-1-phosphate => 2-Hydroxy-3-keto-5-methylthiopentenyl-1-phosphate. Reaction R07393. No gene is listed for this step.
Step 9: 2-Hydroxy-3-keto-5-methylthiopentenyl-1-phosphate => 1,2-Dihydroxy-5-(methylthio)pent-1-en-3-one. Reaction R07394. No gene is listed for this step.
* Alternative to steps 8-9: 2,3-Diketo-5-methylthiopentyl-1-phosphate => 1,2-Dihydroxy-5-(methylthio)pent-1-en-3-one. 2,3-Diketo-5-methylthiopentyl-1-phosphate + H2O <=> 1,2-Dihydroxy-5-(methylthio)pent-1-en-3-one + Orthophosphate (R07395, EC 3.1.3.77). Catalysed by enolase-phosphatase E1: ENOPH1 (123627383).
Step 10: 1,2-Dihydroxy-5-(methylthio)pent-1-en-3-one => 4-Methylthio-2-oxobutanoic acid. 1,2-Dihydroxy-5-(methylthio)pent-1-en-3-one + Oxygen <=> 4-Methylthio-2-oxobutanoic acid + Formate (R07364, EC 1.13.11.54). Catalysed by 1,2-dihydroxy-3-keto-5-methylthiopentene dioxygenase: ADI1 (123636567).
Step 11: 4-Methylthio-2-oxobutanoic acid => L-Methionine. 4-Methylthio-2-oxobutanoic acid + L-Glutamate <=> L-Methionine + 2-Oxoglutarate (R07396, EC 2.6.1.5). Catalysed by tyrosine aminotransferase: TAT (123625036).

Methionine degradation (module M00035, complete in this genome):
Step 1: L-Methionine => S-Adenosyl-L-methionine. Reaction R00177 (MAT2A, MAT2B, MAT1A), as in step 1 of module M00034.
Step 2: S-Adenosyl-L-methionine => S-Adenosyl-L-homocysteine. S-Adenosyl-L-methionine + DNA cytosine <=> S-Adenosyl-L-homocysteine + 5-Methylcytosine in DNA (R04858, EC 2.1.1.37). Catalysed by DNA (cytosine-5)-methyltransferase 1: DNMT1 (123634986); DNA (cytosine-5)-methyltransferase 3: DNMT3A (123636676); DNA (cytosine-5)-methyltransferase 3B: DNMT3B (123622450).
Step 3: S-Adenosyl-L-homocysteine => L-Homocysteine. S-Adenosyl-L-homocysteine + H2O <=> Adenosine + L-Homocysteine (R00192, EC 3.13.2.1). Catalysed by adenosylhomocysteinase: AHCY (123622422), AHCYL2 (123647763), AHCYL1 (123635011).
Step 4: L-Serine + L-Homocysteine => L-Cystathionine. L-Serine + L-Homocysteine <=> L-Cystathionine + H2O (R01290, EC 4.2.1.22). Catalysed by cystathionine beta-synthase: CBS (123630779).

Further reactions:
* L-Cystathionine => L-Homocysteine. L-Cystathionine + H2O <=> L-Homocysteine + Ammonia + Pyruvate (R01286, EC 4.4.1.13). Catalysed by kynurenine---oxoglutarate transaminase / cysteine-S-conjugate beta-lyase / glutamine---phenylpyruvate transaminase: KYAT1 (123646385), KYAT3 (123635430).
* L-Homocysteine => L-Methionine. 5-Methyltetrahydrofolate + L-Homocysteine <=> Tetrahydrofolate + L-Methionine (R00946, EC 2.1.1.13). Catalysed by 5-methyltetrahydrofolate--homocysteine methyltransferase: MTR (123627595).
* L-Cystathionine <=> L-Cysteine. L-Cystathionine + H2O <=> L-Cysteine + Ammonia + 2-Oxobutanoate (R01001, EC 4.4.1.1). Catalysed by cystathionine gamma-lyase: 123635521, 123635522.
* 4-Methylthio-2-oxobutanoic acid => L-Methionine. L-Methionine + H2O + Oxygen <=> 4-Methylthio-2-oxobutanoic acid + Ammonia + Hydrogen peroxide (R00648, EC 1.4.3.2). Catalysed by L-amino-acid oxidase: IL4I1 (123623795).
* S-Adenosyl-L-methionine => S-Adenosyl-L-homocysteine. S-Adenosyl-L-methionine + Glycine <=> S-Adenosyl-L-homocysteine + Sarcosine (R00367, EC 2.1.1.20). Catalysed by glycine N-methyltransferase: GNMT (123631892).
* 1,2-Dihydroxy-5-(methylthio)pent-1-en-3-one => 3-(Methylthio)propanoate. 1,2-Dihydroxy-5-(methylthio)pent-1-en-3-one + Oxygen <=> 3-(Methylthio)propanoate + Formate + CO (R07363, EC 1.13.11.53). Catalysed by 1,2-dihydroxy-3-keto-5-methylthiopentene dioxygenase: ADI1.
* L-Homocysteine => L-Methionine. Betaine + L-Homocysteine <=> N,N-Dimethylglycine + L-Methionine (R02821, EC 2.1.1.5). Catalysed by betaine-homocysteine S-methyltransferase: BHMT (123648430).
* L-Homocysteine => L-Methionine. S-Methyl-L-methionine + L-Homocysteine <=> 2 L-Methionine (R11063, EC 2.1.1.10). Catalysed by homocysteine S-methyltransferase: BHMT2 (123648429).
* 2-Oxobutanoate <=> (S)-2-Aminobutanoate. (S)-2-Aminobutanoate + 2-Oxoglutarate <=> 2-Oxobutanoate + L-Glutamate (R10991, EC 2.6.1.42). Catalysed by branched-chain amino acid aminotransferase: BCAT2 (123623851), BCAT1 (123639925).
* (S)-2-Aminobutanoate => gamma-L-Glutamyl-L-2-aminobutyrate. ATP + L-Glutamate + (S)-2-Aminobutanoate <=> ADP + Orthophosphate + gamma-L-Glutamyl-L-2-aminobutyrate (R10993, EC 6.3.2.2). Catalysed by glutamate---cysteine ligase catalytic subunit: GCLC (123632962); glutamate---cysteine ligase regulatory subunit: GCLM (123635383).
* gamma-L-Glutamyl-L-2-aminobutyrate => Ophthalmate. ATP + gamma-L-Glutamyl-L-2-aminobutyrate + Glycine <=> ADP + Orthophosphate + Ophthalmate (R10994, EC 6.3.2.3). Catalysed by glutathione synthase: GSS (123622411).
* 2-Oxobutanoate <=> (S)-2-Aminobutanoate. L-Alanine + 2-Oxobutanoate <=> Pyruvate + (S)-2-Aminobutanoate (R10992, EC 2.6.1.44). Catalysed by alanine-glyoxylate transaminase / (R)-3-amino-2-methylpropionate-pyruvate transaminase: AGXT2 (123648239).
* L-Cysteine <=> Pyruvate. L-Cysteine + H2O <=> Hydrogen sulfide + Pyruvate + Ammonia (R00782, EC 4.4.1.1, 4.4.1.13). Catalysed by kynurenine---oxoglutarate transaminase / cysteine-S-conjugate beta-lyase / glutamine---phenylpyruvate transaminase: KYAT1, KYAT3; cystathionine gamma-lyase: 123635521, 123635522.
* L-Cysteine => 3-Sulfino-L-alanine. L-Cysteine + Oxygen <=> 3-Sulfino-L-alanine (R00893, EC 1.13.11.20). Catalysed by cysteine dioxygenase: CDO1 (123648310).
* 3-Sulfino-L-alanine => 3-Sulfinylpyruvate. 3-Sulfino-L-alanine + 2-Oxoglutarate <=> 3-Sulfinylpyruvate + L-Glutamate (R02619, EC 2.6.1.1). Catalysed by aspartate aminotransferase, cytoplasmic: GOT1L1 (123626687), GOT1 (123650153); aspartate aminotransferase, mitochondrial: 123628641, GOT2 (123625257).
* Mercaptopyruvate => 3-Mercaptolactate. 3-Mercaptolactate + NAD+ <=> Mercaptopyruvate + NADH + H+ (R03104, EC 1.1.1.27). Catalysed by L-lactate dehydrogenase: 123639863, LDHB (123639940), LDHAL6B (123633405), 123634679, 123642083, LDHA (123642507), LDHC (123642508).
* Mercaptopyruvate => Pyruvate. Mercaptopyruvate + Thioredoxin <=> Hydrogen sulfide + Pyruvate + Thioredoxin disulfide (R03105, EC 2.8.1.2). Catalysed by thiosulfate/3-mercaptopyruvate sulfurtransferase: TST (123639300), MPST (123639301).
* L-Cysteine <=> Mercaptopyruvate. L-Cysteine + 2-Oxoglutarate <=> Mercaptopyruvate + Glutamate (R00896, EC 2.6.1.1). Catalysed by aspartate aminotransferase, cytoplasmic: GOT1L1, GOT1; aspartate aminotransferase, mitochondrial: 123628641, GOT2.
* L-Cysteate <=> 3-Sulfopyruvate. L-Cysteate + 2-Oxoglutarate <=> 3-Sulfopyruvate + L-Glutamate (R02433, EC 2.6.1.1). Catalysed by aspartate aminotransferase, cytoplasmic: GOT1L1, GOT1; aspartate aminotransferase, mitochondrial: 123628641, GOT2.
* L-Cystine => Thiocysteine. L-Cystine + H2O <=> Pyruvate + Ammonia + Thiocysteine (R02408, EC 4.4.1.1, 4.4.1.13). Catalysed by kynurenine---oxoglutarate transaminase / cysteine-S-conjugate beta-lyase / glutamine---phenylpyruvate transaminase: KYAT1, KYAT3; cystathionine gamma-lyase: 123635521, 123635522.
* L-Serine => Dehydroalanine. L-Serine <=> Dehydroalanine + H2O (R00590, EC 4.3.1.17). Catalysed by L-serine/L-threonine ammonia-lyase: SDSL (123626014), SDS (123626015).
* O-Phospho-L-serine <=> 3-Phosphonooxypyruvate. O-Phospho-L-serine + 2-Oxoglutarate <=> 3-Phosphonooxypyruvate + L-Glutamate (R04173, EC 2.6.1.52). Catalysed by phosphoserine aminotransferase: PSAT1 (123646639).
* 3-Phosphonooxypyruvate <=> 3-Phospho-D-glycerate. 3-Phospho-D-glycerate + NAD+ <=> 3-Phosphonooxypyruvate + NADH + H+ (R01513, EC 1.1.1.95). Catalysed by D-3-phosphoglycerate dehydrogenase / 2-oxoglutarate reductase: PHGDH (123635121).
* (2R)-3-Sulfolactate <=> 3-Sulfopyruvate. (2R)-3-Sulfolactate + NAD+ <=> 3-Sulfopyruvate + NADH + H+ (R07136, EC 1.1.1.37). Catalysed by malate dehydrogenase: MDH1 (123636963), 123644347; malate dehydrogenase: MDH2 (123632594), 123642951.

Compounds on the reference map, across all species:
S-Adenosyl-L-methionine; S-Adenosyl-L-homocysteine; Pyruvate; L-Alanine; L-Aspartate; Glutathione; Sulfate; L-Serine; L-Methionine; Sulfite; L-Cysteine; 2-Oxobutanoate; L-Homocysteine; 5'-Methylthioadenosine; 3-Phospho-D-glycerate; L-Homoserine; Hydrogen sulfide; Methanethiol; L-Aspartate 4-semialdehyde; L-Cystine; L-Cysteate; 3-Sulfino-L-alanine; D-Cysteine; Mercaptopyruvate; O-Acetyl-L-serine; O-Phospho-L-serine; O-Acetyl-L-homoserine; O-Succinyl-L-homoserine; S-Adenosylmethioninamine; 4-Methylthio-2-oxobutanoic acid; 1-Aminocyclopropane-1-carboxylate; L-Homocystine; Thiocysteine; Dehydroalanine; L-Cystathionine; (S)-2-Aminobutanoate; L-Methionine S-oxide; 4-Phospho-L-aspartate; 5-Methylthio-D-ribose; N-Formylmethionine; 3-Phosphonooxypyruvate; S-Inosyl-L-homocysteine; S-Ribosyl-L-homocysteine; S-Methyl-5-thio-D-ribose 1-phosphate; S-Methyl-5-thio-D-ribulose 1-phosphate; Nicotianamine; Aminoacyl-L-methionine; S-Glutathionyl-L-cysteine; 3-Sulfinylpyruvate; 3-Sulfopyruvate; 3-Mercaptolactate; S-Sulfo-L-cysteine; Ethylene; 3-(Methylthio)propanoate; Sulfur dioxide; 1-Deoxy-D-xylulose 5-phosphate; HSO3-; (S)-3-Sulfolactate; (2R)-3-Sulfolactate; 1,2-Dihydroxy-5-(methylthio)pent-1-en-3-one; 2,3-Diketo-5-methylthiopentyl-1-phosphate; 2-Hydroxy-3-keto-5-methylthiopentenyl-1-phosphate; N-Acyl-L-homoserine lactone; 5'-S-Methyl-5'-thioinosine; gamma-L-Glutamyl-L-2-aminobutyrate; Ophthalmate; S-Methyl-1-thio-D-xylulose 5-phosphate

Modules complete in this genome:
* Methionine degradation (M00035)
* Methionine salvage pathway (M00034)
* Cysteine biosynthesis, homocysteine + serine => cysteine (M00338)

Related pathways:
* Glycolysis / Gluconeogenesis; Alanine, aspartate and glutamate metabolism; Glycine, serine and threonine metabolism; Valine, leucine and isoleucine biosynthesis; Taurine and hypotaurine metabolism; Glutathione metabolism; Pyruvate metabolism; Propanoate metabolism; Pantothenate and CoA biosynthesis; Terpenoid backbone biosynthesis; Sulfur metabolism
